Gluconeogenesis in Caminibacter mediatlanticus TB-2

Genome GCF_005843985.1 (Campylobacterota); 4 of 6 orthologous groups present.

- PpsA, Phosphoenolpyruvate synthase/pyruvate phosphate dikinase (COG0574; EC 2.7.9.1;EC 2.7.9.2): FE773_RS06040 (WP_138323473.1, 803 aa)
- PckA, Phosphoenolpyruvate carboxykinase, ATP-dependent (COG1866; EC 4.1.1.49): FE773_RS00535 (WP_138322727.1, 525 aa)
- Fbp, Fructose-1,6-bisphosphatase (COG0158; EC 3.1.3.11): FE773_RS05110 (WP_138323324.1, 281 aa)
- SuhB, Archaeal fructose-1,6-bisphosphatase (COG0483; EC 3.1.3.11): FE773_RS01015 (WP_138322795.1, 234 aa), FE773_RS05750 (WP_138323427.1, 264 aa)
Not found in this genome: PckG (COG1274), FbpC (COG3855)
